Organism: Panicum hallii ("FIL2")

Inferred computationally, by protein orthology, from the curated rice pathway; names of forms and residue numbers follow that pathway's proteins.

Steps, following the curated links (steps without a link are placed after those that make their inputs):

1. Branched-chain amino acid aminotransferase
Inputs: 2OG + L-Val
Outputs: KIV + L-Glu
Compartment: cytosol
Catalyst: branched-chain-amino-acid transaminase, branched-chain-amino-acid:2-oxoglutarate transaminase activity (EC 2.6.1.42)
Where:
  2OG = 2-oxoglutarate(2-)
  L-Val = L-valine zwitterion
  KIV = 3-methyl-2-oxobutanoate
  L-Glu = L-glutamate(1-)
  branched-chain-amino-acid transaminase = any of GQ55_9G409000, GQ55_7G243000, GQ55_9G649400
Follows, from another pathway: dihydroxy-acid dehydratase
Followed by: step 2

2. 3-methyl-2-oxobutanoate hydroxymethyltransferase
Inputs: 5,10-methylene-THF + KIV + H2O
Outputs: 2-dehydropantoate + THF
Compartment: cytosol
Catalyst: GQ55_5G534100, 3-methyl-2-oxobutanoate hydroxymethyltransferase activity (EC 2.1.2.11)
Where:
  5,10-methylene-THF = (6R)-5,10-methylenetetrahydrofolic acid
  2-dehydropantoate = 2-dehydropantoic acid
  THF = (6S)-5,6,7,8-tetrahydrofolate(2-)

3. Pantoate--beta-alanine ligase
Inputs: L-pantoate + b-Ala + ATP
Outputs: PanK + PPi + AMP
Compartment: cytosol
Catalyst: Homologues of pantoate--beta-alanine ligase (LOC_OS03G63490.1), pantoate-beta-alanine ligase activity (EC 6.3.2.1)
Where:
  L-pantoate = (R)-pantoate
  b-Ala = beta-alanine zwitterion
  PanK = (R)-pantothenate
  Homologues of pantoate--beta-alanine ligase (LOC_OS03G63490.1) = any of GQ55_9G011700, GQ55_9G007900
Leads on, in another pathway, to: Pantothenate kinase

Genes (6): GQ55_5G534100, GQ55_7G243000, GQ55_9G007900, GQ55_9G011700, GQ55_9G409000, GQ55_9G649400

Name of the pathway: Pantothenate biosynthesis II
Plant Reactome R-PHA-1119544; GO: pantothenate biosynthetic process (GO:0015940)

Parent pathway: Cofactor biosyntheses